# Solute transport > carrier-mediated transport > DMT superfamily > solute transporter (TPPT)

Organism: Daucus carota
Source: MapMan bin assignment (PLAZA 5.0)

Genes assigned to this bin (3):
- DCAR_009154
- DCAR_006205
- DCAR_028452

Identifier: 24.2.1.7
Parent bin: Solute transport > carrier-mediated transport > DMT superfamily
